Phosphonate and phosphinate metabolism - Enterobacter sichuanensis
KEGG pathway esh00440
Organism: Enterobacter sichuanensis (Prokaryotes > Bacteria > Enterobacteria > Enterobacter)
Projected from a reference pathway through KEGG orthologs, so not all of it need apply to this organism.
Class: Metabolism > Metabolism of other amino acids

Reactions
Methylphosphonate => alpha-D-Ribose 1-methylphosphonate 5-triphosphate. ATP + Methylphosphonate <=> alpha-D-Ribose 1-methylphosphonate 5-triphosphate + Adenine (R10185, EC 2.7.8.37). Catalysed by alpha-D-ribose 1-methylphosphonate 5-triphosphate synthase subunit PhnL: phnL (C1N69_01750); alpha-D-ribose 1-methylphosphonate 5-triphosphate synthase subunit PhnI: C1N69_01765; alpha-D-ribose 1-methylphosphonate 5-triphosphate synthase subunit PhnH: C1N69_01770; alpha-D-ribose 1-methylphosphonate 5-triphosphate synthase subunit PhnG: phnG (C1N69_01775).
alpha-D-Ribose 1-methylphosphonate 5-triphosphate => alpha-D-Ribose 1-methylphosphonate 5-phosphate. alpha-D-Ribose 1-methylphosphonate 5-triphosphate + H2O <=> alpha-D-Ribose 1-methylphosphonate 5-phosphate + Diphosphate (R10186, EC 3.6.1.63). Catalysed by alpha-D-ribose 1-methylphosphonate 5-triphosphate diphosphatase: C1N69_01745.
alpha-D-Ribose 1-methylphosphonate 5-phosphate => Methane + alpha-D-Ribose 1,2-cyclic phosphate 5-phosphate. alpha-D-Ribose 1-methylphosphonate 5-phosphate + S-Adenosyl-L-methionine + Reduced acceptor <=> alpha-D-Ribose 1,2-cyclic phosphate 5-phosphate + Methane + L-Methionine + 5'-Deoxyadenosine + Acceptor (R10204, EC 4.7.1.1). Catalysed by alpha-D-ribose 1-methylphosphonate 5-phosphate C-P lyase: C1N69_01760.
alpha-D-Ribose 1,2-cyclic phosphate 5-phosphate => D-Ribose 1,5-bisphosphate. alpha-D-Ribose 1,2-cyclic phosphate 5-phosphate + H2O <=> D-Ribose 1,5-bisphosphate (R10205, EC 3.1.4.55). Catalysed by phosphoribosyl 1,2-cyclic phosphate phosphodiesterase: C1N69_01730.
2-Aminoethylphosphonate => 2-Acetamidoethylphosphonate. Acetyl-CoA + 2-Aminoethylphosphonate <=> 2-Acetamidoethylphosphonate + CoA (R11479, EC 2.3.1.280). Catalysed by (aminoalkyl)phosphonate N-acetyltransferase / [protein]-L-lysine N-acetyltransferase: C1N69_01735.
